# Ppil1
Organism: Rattus norvegicus (translated from human by orthology)
Identifier: Q4KLI4

Regulation collected from pathway and interaction resources:
- Binding partners, no direction known: A0A8I5ZP60 [HINT, HPRD, HuRI, IntAct; PMID 16595688, 20368803, 28076346, 28502770, 29301961, 29361316, 30705154, 30728453, 33007253, 33961781, 35705093, 36867703, 37165190, 25416956, 32296183]; A6IY27 [HINT, IntAct, Lit-BM-17; PMID 33961781, 22365833]; Cpsf6 [HINT, IntAct; PMID 35271311, 25416956]